A KEGG organism pathway
Organism: Ostrinia nubilalis (European corn borer) (Eukaryotes > Animals > Insects > Lepidoptera)
Genes are placed on KEGG's reference pathway by orthology. The organism may not use every step.

Genes
135074538: phospholipid-transporting ATPase ABCA3-like isoform X1 [K05643]
135074539: phospholipid-transporting ATPase ABCA3-like [K05643]
135076998: ABC transporter A family member 4-like [K05643]
135080271: phospholipid-transporting ATPase ABCA1-like [K05643]
135080274: retinal-specific phospholipid-transporting ATPase ABCA4-like [K05643]
135080276: phospholipid-transporting ATPase ABCA3-like [K05643]
135082419: cholesterol transporter ABCA5-like [K05648]
135080094: mitochondrial potassium channel ATP-binding subunit [K05655]
135078041: ATP-binding cassette sub-family B member 10, mitochondrial [K05657]
Mdr50 (135075240): ATP-dependent translocase ABCB1 [K05658; EC 7.6.2.2]
135075241: ATP-dependent translocase ABCB1-like [K05658; EC 7.6.2.2]
Mdr49 (135081138): multidrug resistance protein homolog 49 [K05658; EC 7.6.2.2]
135086774: multidrug resistance protein homolog 49-like [K05658; EC 7.6.2.2]
Hmt-1 (135075175): ATP-binding cassette sub-family B member 6 [K05661]
ABCB7 (135071288): iron-sulfur clusters transporter ABCB7, mitochondrial [K05662]
MRP (135072478): multidrug resistance-associated protein 1 isoform X1 [K05665; EC 7.6.2.3]
135078769: probable multidrug resistance-associated protein lethal(2)03659 [K05673]
Cftr (135082217): ATP-binding cassette subfamily C member 4 [K05673]
135082226: ATP-binding cassette subfamily C member 4-like [K05673]
135082336: ATP-binding cassette subfamily C member 4-like [K05673]
135082683: ATP-binding cassette subfamily C member 4-like [K05673]
135085699: probable multidrug resistance-associated protein lethal(2)03659 [K05673]
135072549: ATP-binding cassette sub-family C member 10 [K05674]
Sur (135071799): ATP-binding cassette sub-family C member Sur-like [K05033]
ABCD (135084155): ATP-binding cassette sub-family D member 1 [K05676; EC 7.6.2.4]
Pmp70 (135071249): ATP-binding cassette sub-family D member 3 [K05677; EC 7.6.2.4]
135072379: ATP-binding cassette sub-family G member 4 isoform X1 [K05679]
135072380: ATP-binding cassette sub-family G member 1 [K05679]
Atet (135072426): ATP-binding cassette sub-family G member 1-like [K05679]
135072623: ATP-binding cassette sub-family G member 1 [K05679]
135072631: ATP-binding cassette sub-family G member 1-like [K05679]
135072674: ATP-binding cassette subfamily G member 4-like [K05679]
135077448: ATP-binding cassette sub-family G member 4 [K05679]
135072427: ATP-binding cassette subfamily G member 4 [K05680]
135072625: ATP-binding cassette sub-family G member 1-like isoform X1 [K05680]
135071250: ATP-binding cassette sub-family G member 5 [K05683]
135071229: ATP-binding cassette sub-family G member 8 [K05684]

The pathway described above: ABC transporters - Ostrinia nubilalis (European corn borer)
KEGG pathway onu02010
Class: Environmental Information Processing > Membrane transport
